L-serine biosynthesis in Acinetobacter puyangensis

Class: Amino-acid biosynthesis. Proteins placed by automatic annotation (unreviewed entries).

Sub-pathway: L-serine from 3-phospho-D-glycerate
Step 1 of 3: phosphoglycerate dehydrogenase (EC 1.1.1.95); 2-oxoglutarate reductase (EC 1.1.1.399). Genes: SAMN05421731_103324 (A0A240E7N8)
  (2R)-3-phosphoglycerate + NAD(+) = 3-phosphooxypyruvate + NADH + H(+) [RHEA:12641]
  (R)-2-hydroxyglutarate + NAD(+) = 2-oxoglutarate + NADH + H(+) [RHEA:49612]
Step 2 of 3: phosphoserine transaminase (EC 2.6.1.52). Genes: serC (SAMN05421731_104108, A0A240EA09)
  O-phospho-L-serine + 2-oxoglutarate = 3-phosphooxypyruvate + L-glutamate [RHEA:14329]
  4-(phosphooxy)-L-threonine + 2-oxoglutarate = (R)-3-hydroxy-2-oxo-4-phosphooxybutanoate + L-glutamate [RHEA:16573]
Step 3 of 3: phosphoserine phosphatase (EC 3.1.3.3). Genes: SAMN05421731_10368 (A0A240E6E4)
  O-phospho-D-serine + H2O = D-serine + phosphate [RHEA:24873]
  O-phospho-L-serine + H2O = L-serine + phosphate [RHEA:21208]
